# Protein biosynthesis > ribosome biogenesis > large ribosomal subunit (LSU) > LSU proteome > component RPL32

Organism: Magnolia biondii
Source: MapMan bin assignment (PLAZA 5.0)

Genes assigned to this bin (3):
- MBI07_g07800_MAGBIO
- MBI07_g11182_MAGBIO
- MBI10_g02387_MAGBIO

Identifier: 17.1.2.1.33
Parent bin: Protein biosynthesis > ribosome biogenesis > large ribosomal subunit (LSU) > LSU proteome
